Glutathione metabolism in Vulcaniibacterium tengchongense

Class: Sulfur metabolism. Proteins placed by automatic annotation (unreviewed entries).

Member: gamma-glutamyltransferase (EC 2.3.2.2); glutathione gamma-glutamate hydrolase (EC 3.4.19.13). Genes: EDC50_2352 (A0A3N4V6W6)
  an N-terminal (5-L-glutamyl)-[peptide] + an alpha-amino acid = 5-L-glutamyl amino acid + an N-terminal L-alpha-aminoacyl-[peptide] [RHEA:23904]
  glutathione + H2O = L-cysteinylglycine + L-glutamate [RHEA:28807]
  an S-substituted glutathione + H2O = an S-substituted L-cysteinylglycine + L-glutamate [RHEA:59468]
Member: glutathione gamma-glutamate hydrolase (EC 3.4.19.13); gamma-glutamyltransferase (EC 2.3.2.2). Genes: EDC50_1895 (A0A3N4W4C9)
  an S-substituted glutathione + H2O = an S-substituted L-cysteinylglycine + L-glutamate [RHEA:59468]
  an N-terminal (5-L-glutamyl)-[peptide] + an alpha-amino acid = 5-L-glutamyl amino acid + an N-terminal L-alpha-aminoacyl-[peptide] [RHEA:23904]
  glutathione + H2O = L-cysteinylglycine + L-glutamate [RHEA:28807]
